Organism: Zoysia japonica ssp. nagirizaki
Source: MapMan bin assignment (PLAZA 5.0)

Genes assigned to this bin (1):
- Zjn_sc00017.1.g05910.1.am.mkhc

MapMan bin: RNA biosynthesis > RNA polymerase II-dependent transcription > transcription elongation > PAF1C transcription initiation and elongation complex > component VIP6/CTR9
Identifier: 15.3.5.1.4
Parent bin: RNA biosynthesis > RNA polymerase II-dependent transcription > transcription elongation > PAF1C transcription initiation and elongation complex
